Cell cycle organisation > DNA replication > initiation
Brassica rapa, MapMan bin assignment (PLAZA 5.0)

Identifier: 13.2.2
Parent bin: Cell cycle organisation > DNA replication
Child terms with annotated genes: Cell cycle organisation > DNA replication > initiation > auxiliary factor (CDC45) (2); Cell cycle organisation > DNA replication > initiation > MCM8-9 auxiliary complex (2); Cell cycle organisation > DNA replication > initiation > CDC45-recruitment factor (MCM10) (1); Cell cycle organisation > DNA replication > initiation > replicated DNA checkpoint protein (TopBP1) (1); Cell cycle organisation > DNA replication > initiation > GINS DNA replication fork maintenance complex (5)

Cell cycle organisation > DNA replication > initiation > auxiliary factor (CDC45) (2):
- BraA03t13534Z
- BraA07t28514Z

Cell cycle organisation > DNA replication > initiation > MCM8-9 auxiliary complex (2):
BraA05t22721Z, BraA03t13648Z

Cell cycle organisation > DNA replication > initiation > CDC45-recruitment factor (MCM10) (1):
- BraA03t11952Z

Cell cycle organisation > DNA replication > initiation > replicated DNA checkpoint protein (TopBP1) (1):
BraA03t12302Z

Cell cycle organisation > DNA replication > initiation > GINS DNA replication fork maintenance complex (5):
- BraA07t30299Z
- BraA04t18498Z
- BraA02t07366Z
- BraA03t12920Z
- BraA06t26778Z
